Organism: Homo sapiens

Components:
- GNAT3 (Guanine nucleotide-binding protein G(t) subunit alpha-3, UniProt A8MTJ3)
- RGS12 (Regulator of G protein signaling 12, UniProt O14924)
- RGS14 (Regulator of G protein signaling 14, UniProt O43566)
- GNG7 (Guanine nucleotide-binding protein G(I)/G(S)/G(O) subunit gamma-7, UniProt O60262)
- PPY (Pancreatic polypeptide prohormone, UniProt P01298)
- GNAI2 (Guanine nucleotide-binding protein G(i) subunit alpha-2, UniProt P04899)
- GNAI3 (Guanine nucleotide-binding protein G(i) subunit alpha-3, UniProt P08754)
- GNAO1 (Guanine nucleotide-binding protein G(o) subunit alpha, UniProt P09471)
- GNB3 (Guanine nucleotide-binding protein G(I)/G(S)/G(T) subunit beta-3, UniProt P16520)
- GNAT2 (Guanine nucleotide-binding protein G(t) subunit alpha-2, UniProt P19087)
- GNA11 (Guanine nucleotide-binding protein subunit alpha-11, UniProt P29992)
- SRI (Sorcin, UniProt P30626)
- GNAQ (Guanine nucleotide-binding protein G(q) subunit alpha, UniProt P50148)
- GNG4 (Guanine nucleotide-binding protein G(I)/G(S)/G(O) subunit gamma-4, UniProt P50150)
- GNG10 (Guanine nucleotide-binding protein G(I)/G(S)/G(O) subunit gamma-10, UniProt P50151)
- GNG2 (Guanine nucleotide-binding protein G(I)/G(S)/G(O) subunit gamma-2, UniProt P59768)
- GNG11 (Guanine nucleotide-binding protein G(I)/G(S)/G(O) subunit gamma-11, UniProt P61952)
- GNB1 (Guanine nucleotide-binding protein G(I)/G(S)/G(T) subunit beta-1, UniProt P62873)
- GNB2 (Guanine nucleotide-binding protein G(I)/G(S)/G(T) subunit beta-2, UniProt P62879)
- GNAI1 (Guanine nucleotide-binding protein G(i) subunit alpha-1, UniProt P63096)
- GNGT1 (Guanine nucleotide-binding protein G(T) subunit gamma-T1, UniProt P63211)
- GNG3 (Guanine nucleotide-binding protein G(I)/G(S)/G(O) subunit gamma-3, UniProt P63215)
- GNG5 (Guanine nucleotide-binding protein G(I)/G(S)/G(O) subunit gamma-5, UniProt P63218)
- GNAS (Protein ALEX, UniProt P84996)
- GNA12 (Guanine nucleotide-binding protein subunit alpha-12, UniProt Q03113)
- LAMTOR4 (Ragulator complex protein LAMTOR4, UniProt Q0VGL1)
- GNA13 (Guanine nucleotide-binding protein subunit alpha-13, UniProt Q14344)
- PGS1 (CDP-diacylglycerol--glycerol-3-phosphate 3-phosphatidyltransferase, mitochondrial, UniProt Q32NB8)
- OTUD3 (OTU domain-containing protein 3, UniProt Q5T2D3)
- ANKRD13B (Ankyrin repeat domain-containing protein 13B, UniProt Q86YJ7)
- CPNE8 (Copine-8, UniProt Q86YQ8)
- GNB4 (Guanine nucleotide-binding protein subunit beta-4, UniProt Q9HAV0)
- RIC8A (Chaperone Ric-8A, UniProt Q9NPQ8)
- GNG12 (Guanine nucleotide-binding protein G(I)/G(S)/G(O) subunit gamma-12, UniProt Q9UBI6)

hu.MAP: huMAP3_11173.1
Evidence: machine learning method evidence used in automatic assertion (ECO:0008004)

Complex: Predicted complex ANKRD13B-CPNE8-GNA11-GNA12 and others
Complex Portal accession: CPX-20089